Organism: Homo sapiens

Predicted complexes listed under this subunit:
1. [this subunit], PLK1, TOPBP1 [hu.MAP]
2. [this subunit], CDK7, MNAT1, GTF2H5 [hu.MAP]
3. [this subunit], ERCC5, CDK7, CCNH, MNAT1 [hu.MAP]
4. [this subunit], ERCC5, CDK7, CCNH, MNAT1, TRMT1 [hu.MAP2]
5. [this subunit], ERCC5, CDK7, CCNH, MNAT1, GTF2H5 [hu.MAP, hu.MAP2]

Subunit: ERCC2